Methylglyoxal degradation in Penicillium griseofulvum

Class: Secondary metabolite metabolism. Proteins placed by automatic annotation (unreviewed entries).

Sub-pathway: (R)-lactate from methylglyoxal
Step 1 of 2: lactoylglutathione lyase (EC 4.4.1.5). Genes: PGRI_020870 (A0A135LGV4)
  (R)-S-lactoylglutathione = methylglyoxal + glutathione [RHEA:19069]
Step 2 of 2: hydroxyacylglutathione hydrolase (EC 3.1.2.6). Genes: PGRI_011660 (A0A135LEA3)
  an S-(2-hydroxyacyl)glutathione + H2O = a 2-hydroxy carboxylate + glutathione + H(+) [RHEA:21864]
